# Toluene degradation - Klebsiella quasivariicola
KEGG pathway kqv00623
Organism: Klebsiella quasivariicola (Prokaryotes > Bacteria > Enterobacteria > Klebsiella)
Derived from the reference map by orthology, which does not show that the pathway is active here.
Only part of this genome's gene assignments is listed here.
Class: Metabolism > Xenobiotics biodegradation and metabolism

## Toluene degradation, toluene => benzoate (module M00538, partly present)
(1) Toluene => Benzyl alcohol. Reaction R02550.
(2) Benzyl alcohol => Benzaldehyde. Benzyl alcohol + NAD+ <=> Benzaldehyde + NADH + H+ (R01763, EC 1.1.1.90). Catalysed by aryl-alcohol dehydrogenase: B8P98_12760.
(3) Benzaldehyde => Benzoate. Benzaldehyde + NAD+ + H2O <=> Benzoate + NADH + H+ (R01419, EC 1.2.1.28). Catalysed by benzaldehyde dehydrogenase (NAD): B8P98_12900.

## Further reactions
  3-Hydroxybenzaldehyde => 3-Hydroxybenzoate. 3-Hydroxybenzaldehyde + NAD+ + H2O <=> 3-Hydroxybenzoate + NADH + H+ (R07667, EC 1.2.1.28). Catalysed by benzaldehyde dehydrogenase (NAD): B8P98_12900.
  4-Hydroxybenzaldehyde => 4-Hydroxybenzoate. 4-Hydroxybenzaldehyde + NAD+ + H2O <=> 4-Hydroxybenzoate + NADH + H+ (R01293, EC 1.2.1.28). Catalysed by benzaldehyde dehydrogenase (NAD): B8P98_12900.
  4-Methylcatechol => 3-Methyl-cis,cis-hexadienedioate. 4-Methylcatechol + Oxygen <=> 3-Methyl-cis,cis-hexadienedioate (R05299, EC 1.13.11.1). Catalysed by catechol 1,2-dioxygenase: catA (B8P98_13140).
  3-Methyl-cis,cis-hexadienedioate => 4-Methylmuconolactone. 4-Methylmuconolactone <=> 3-Methyl-cis,cis-hexadienedioate (R05300, EC 5.5.1.1). Catalysed by muconate cycloisomerase: B8P98_13130.
  3-Methyl-cis,cis-hexadienedioate <=> 3-Methylmuconolactone (R09229, EC 5.5.1.1). Catalysed by muconate cycloisomerase: B8P98_13130.
  3-Chloro-2-methyldienelactone => 3-Chloro-2-methylmaleylacetate. 3-Chloro-2-methyldienelactone + H2O <=> 3-Chloro-2-methylmaleylacetate (R09220, EC 3.1.1.45). Catalysed by carboxymethylenebutenolidase: B8P98_03710.
  2-Chloro-5-methyl-cis-dienelactone => 2-Chloro-5-methylmaleylacetate. 2-Chloro-5-methyl-cis-dienelactone + H2O <=> 2-Chloro-5-methylmaleylacetate (R09222, EC 3.1.1.45). Catalysed by carboxymethylenebutenolidase: B8P98_03710.
